ABC transporters - Clostridium neonatale
KEGG pathway cnn02010
Organism: Clostridium neonatale (Prokaryotes > Bacteria > Clostridia > Clostridium)
Derived from the reference map by orthology, which does not show that the pathway is active here.
Class: Environmental Information Processing > Membrane transport

[Interactions and regulation (reference wiring, genes placed by orthology)]
* Sulfate/Thiosulfate is linked to the complex of cysA + cysW + cysU (relation type not given).
* Orthophosphate is linked to the complex of pstB + pstA + pstC + pstS (relation type not given).
* L-Glutamine is linked to CNEO_4560 [glnQ] (relation type not given).
* Lipopolysaccharide is linked to the complex of CNEO_4328 [wzt] + CNEO_4329 [wzm] (relation type not given).
* Alkanesulfonate is linked to the complex of CNEO_1647 [ssuC] + CNEO_1650 [ssuA] (relation type not given).
* Spermidine/Putrescine is linked to the complex of potB + potC + potD/CNEO_1775 [potD] (relation type not given).
* Fe3+ is linked to the complex of CNEO_3586 [afuC] + CNEO_3584 [afuB] + CNEO_3585 [afuA] (relation type not given).
* L-Arginine/L-Lysine/L-Histidine is linked to the complex of CNEO_4373 [artQ] + CNEO_4372 [artR] (relation type not given).
* Betaine/Choline/L-Proline is linked to opu (relation type not given).
* Galactose oligosaccharide/Cyclomaltodextrin/Maltodextrin is linked to CNEO_2144 [ganQ] (relation type not given).
* L-Lysine is linked to the complex of CNEO_4700 [lysY] + CNEO_4702 [lysX1] (relation type not given).
* L-Valine/L-Leucine/L-Isoleucine is linked to the complex of livF + livG + livM + livH (relation type not given).
* Melibiose/Raffinose/Isomaltotriose is linked to CNEO_4137 [msmG]/CNEO_4655 [msmG] (relation type not given).
* Lactose/L-Arabinose is linked to the complex of CNEO_2557 [lacG] + CNEO_2559 [lacE] (relation type not given).
* D-Methionine is linked to the complex of metN/CNEO_1041 [metN] + metP/CNEO_1042 [metI] + metQ/CNEO_1043 [metQ] (relation type not given).
* Aldotetraouronic acid is linked to the complex of yteP + CNEO_0642 [lplA]/CNEO_1188 [lplA]/CNEO_1339 [lplA] (relation type not given).
* Oligopeptide is linked to the complex of oppF + oppD + oppC + oppB (relation type not given).
* Dipeptide/Heme/5-Aminolevulinate is linked to the complex of appC + appA (relation type not given).
* alpha,alpha-Trehalose/Maltose is linked to the complex of CNEO_1559 [thuF] + CNEO_1558 [thuE] (relation type not given).
* N-Acetyl-D-glucosamine is linked to the complex of CNEO_0298 [ngcF] + CNEO_0303 [ngcE] (relation type not given).
* Cellobiose is linked to the complex of CNEO_4023 [cebG] + CNEO_4024 [cebF] + CNEO_4025 [cebE] (relation type not given).
* alpha-1,5-L-Arabinobiose/alpha-1,5-L-Arabinotriose/alpha-1,5-L-Arabinotetraose is linked to the complex of CNEO_3969 [araQ] + araP + araN (relation type not given).
* Xylobiose is linked to CNEO_4653 [bxlE] (relation type not given).
* Adenosine/Inosine/Uridine is linked to the complex of nupQ/CNEO_3013 [nupC] + nupO/CNEO_3015 [nupA] + nupP/CNEO_3014 [nupB] (relation type not given).
* Zinc cation is linked to the complex of CNEO_3911 [znuC] + CNEO_3912 [znuB] + CNEO_0689 [znuA] (relation type not given).
* Methyl beta-D-galactoside is linked to CNEO_3985 [mglB] (relation type not given).
* AI-2/D-Ribose/D-Xylose is linked to the complex of RbsA + rbsC + rbsC/rsbB/CNEO_1134 [rbsB] (relation type not given).
* D-Galactofuranose is linked to the complex of CNEO_0551 [ytfQ] + CNEO_0552 [ytfR] (relation type not given).
* Cobalt ion is linked to the complex of cbiQ/CNEO_0881 [cbiQ] + cbiM/CNEO_0880 [cbiM] + cbiO/CNEO_0882 [cbiO] + cbiN (relation type not given).
* Nickel is linked to the complex of cbiQ/CNEO_0881 [cbiQ] + cbiM/CNEO_0880 [cbiM] + cbiO/CNEO_0882 [cbiO] (relation type not given).
* Biotin is linked to CNEO_2014 [bioY] (relation type not given).
* Biotin is linked to the complex of CNEO_1716 [ecfT] + CNEO_2014 [bioY] (relation type not given).
* sn-Glycerol 3-phosphate is linked to the complex of CNEO_4377 [ugpC] + CNEO_2660 [ugpE]/CNEO_4378 [ugpE] (relation type not given).

[Genes]
* livG (CNEO_1162): branched-chain amino acid transport system ATP-binding protein [K01995]
* livG (CNEO_2247): branched-chain amino acid transport system ATP-binding protein [K01995]
* livG (CNEO_4607): branched-chain amino acid transport system ATP-binding protein [K01995]
* livF (CNEO_1163): branched-chain amino acid transport system ATP-binding protein [K01996]
* livF (CNEO_2246): branched-chain amino acid transport system ATP-binding protein [K01996]
* livF (CNEO_4608): branched-chain amino acid transport system ATP-binding protein [K01996]
* livH (CNEO_1160): branched-chain amino acid transport system permease protein [K01997]
* livH (CNEO_2249): branched-chain amino acid transport system permease protein [K01997]
* livH (CNEO_4605): branched-chain amino acid transport system permease protein [K01997]
* livM (CNEO_1161): branched-chain amino acid transport system permease protein [K01998]
* livM (CNEO_2248): branched-chain amino acid transport system permease protein [K01998]
* livM (CNEO_4606): branched-chain amino acid transport system permease protein [K01998]
* CNEO_0882: cobalt/nickel transport system ATP-binding protein [K02006]
* cbiO (CNEO_2375): cobalt/nickel transport system ATP-binding protein [K02006]
* CNEO_0880: cobalt/nickel transport system permease protein [K02007]
* cbiM (CNEO_2372): cobalt/nickel transport system permease protein [K02007]
* CNEO_0881: cobalt/nickel transport system permease protein [K02008]
* cbiQ (CNEO_2374): cobalt/nickel transport system permease protein [K02008]
* cbiN (CNEO_2373): cobalt/nickel transport protein [K02009]
* CNEO_3586: Putative ABC transporter, ATPase component [K02010; EC 7.2.2.7]
* CNEO_3584: iron(III) transport system permease protein [K02011]
* CNEO_3585: iron(III) transport system substrate-binding protein [K02012]
* pstB (CNEO_3405): Phosphate ABC transporter, ATPase component [K02036; EC 7.3.2.1]
* pstC (CNEO_3407): phosphate transport system permease protein [K02037]
* pstA (CNEO_3406): phosphate transport system permease protein [K02038]
* pstS (CNEO_3408): phosphate transport system substrate-binding protein [K02040]
* pstS (CNEO_4232): phosphate transport system substrate-binding protein [K02040]
* cysA (CNEO_3247): Sulfate/thiosulfate ABC transporter, ATPase component [K02045; EC 7.3.2.3]
* cysU (CNEO_3249): sulfate/thiosulfate transport system permease protein [K02046]
* cysW (CNEO_3248): sulfate/thiosulfate transport system permease protein [K02047]
* CNEO_1041: D-methionine transport system ATP-binding protein [K02071]
* metN (CNEO_1055): D-methionine transport system ATP-binding protein [K02071]
* metN (CNEO_2274): D-methionine transport system ATP-binding protein [K02071]
* CNEO_1042: D-methionine transport system permease protein [K02072]
* metP (CNEO_1056): D-methionine transport system permease protein [K02072]
* metP (CNEO_2275): D-methionine transport system permease protein [K02072]
* CNEO_1043: D-methionine transport system substrate-binding protein [K02073]
* metQ (CNEO_1057): D-methionine transport system substrate-binding protein [K02073]
* metQ (CNEO_2273): D-methionine transport system substrate-binding protein [K02073]
* CNEO_2014: biotin transport system substrate-specific component [K03523]
* CNEO_2660: Putative sugar ABC transporter, permease component [K05815]
* CNEO_4378: Putative sugar ABC transporter, permease component [K05815]
* CNEO_4377: Putative sugar ABC transporter, ATPase component [K05816; EC 7.6.2.10]
* opu (CNEO_3287): osmoprotectant transport system substrate-binding protein [K05845, K05846]
* opu (CNEO_4156): osmoprotectant transport system substrate-binding protein [K05845, K05846]
* opu (CNEO_4157): Glycine betaine/carnitine/choline/choline sulfate ABC transporter, ATPase component [K05847; EC 7.6.2.9]
* CNEO_4329: homopolymeric O-antigen transport system permease protein [K09690]
* CNEO_4328: Putative ABC transporter, ATPase component [K09691; EC 7.5.2.14]
* ftsX (CNEO_1499): cell division transport system permease protein [K09811]
* ftsX (CNEO_4455): cell division transport system permease protein [K09811]
* ftsE (CNEO_1498): cell division transport system ATP-binding protein [K09812]
* ftsE (CNEO_4456): cell division transport system ATP-binding protein [K09812]
* CNEO_0689: zinc transport system substrate-binding protein [K09815]
* CNEO_3912: zinc transport system permease protein [K09816]
* CNEO_3911: Putative zinc ABC transporter, ATPase component [K09817; EC 7.2.2.20]
* CNEO_4560: putative ABC transporter, ATP-binding component [K10038; EC 7.4.2.1]
* CNEO_4137: Putative ABC transporter, permease component [K10119]
* CNEO_4655: Putative ABC transporter, permease component [K10119]
* CNEO_2559: lactose/L-arabinose transport system substrate-binding protein [K10188]
* CNEO_2557: lactose/L-arabinose transport system permease protein [K10190]
* CNEO_0303: N-acetylglucosamine transport system substrate-binding protein [K10200]
* CNEO_0298: N-acetylglucosamine transport system permease protein [K10201]
* CNEO_1558: trehalose/maltose transport system substrate-binding protein [K10236]
* CNEO_1559: trehalose/maltose transport system permease protein [K10237]
* CNEO_4025: cellobiose transport system substrate-binding protein [K10240]
* CNEO_4024: cellobiose transport system permease protein [K10241]
* CNEO_4023: cellobiose transport system permease protein [K10242]
* CNEO_1134: ribose transport system substrate-binding protein [K10439]
* rbsC (CNEO_2855): ribose transport system substrate-binding protein [K10439, K10440]
* rsbB (CNEO_2858): ribose transport system substrate-binding protein [K10439]
* RbsA (CNEO_2857): Ribose ABC transporter, ATP-binding component [K10441; EC 7.5.2.7]
* CNEO_3985: methyl-galactoside transport system substrate-binding protein [K10540]
* xylF (CNEO_0611): putative multiple sugar transport system substrate-binding protein [K10546]
* CNEO_3993: putative multiple sugar transport system substrate-binding protein [K10546]
* CNEO_3991: putative multiple sugar transport system permease protein [K10547]
* xylG (CNEO_0612): putative multiple sugar transport system ATP-binding protein [K10548; EC 7.5.2.-]
* CNEO_3992: putative multiple sugar transport system ATP-binding protein [K10548; EC 7.5.2.-]
* CNEO_0552: Putative sugar ABC transporter, ATPase component [K10820; EC 7.5.2.9]
* oppF (CNEO_1209): oligopeptide transport system ATP-binding protein [K10823]
* oppF (CNEO_4287): oligopeptide transport system ATP-binding protein [K10823]
* oppF (CNEO_4543): oligopeptide transport system ATP-binding protein [K10823]
* CNEO_1775: spermidine/putrescine transport system substrate-binding protein [K11069]
* potD (CNEO_3736): spermidine/putrescine transport system substrate-binding protein [K11069]
* potC (CNEO_3735): spermidine/putrescine transport system permease protein [K11070]
* potB (CNEO_3734): spermidine/putrescine transport system permease protein [K11071]
* appA (CNEO_2636): dipeptide transport system substrate-binding protein [K12368]
* appC (CNEO_2634): dipeptide transport system permease protein [K12370]
* CNEO_1650: sulfonate transport system substrate-binding protein [K15553]
* CNEO_1647: sulfonate transport system permease protein [K15554]
* oppB (CNEO_4290): oligopeptide transport system permease protein [K15581]
* oppB (CNEO_4546): oligopeptide transport system permease protein [K15581]
* oppC (CNEO_1207): oligopeptide transport system permease protein [K15582]
* oppC (CNEO_4289): oligopeptide transport system permease protein [K15582]
* oppC (CNEO_4545): oligopeptide transport system permease protein [K15582]
* oppD (CNEO_1208): oligopeptide transport system ATP-binding protein [K15583]
* oppD (CNEO_4288): oligopeptide transport system ATP-binding protein [K15583]
* oppD (CNEO_4544): oligopeptide transport system ATP-binding protein [K15583]
* CNEO_2144: Putative maltodextrin ABC transporter, permease component [K15772]
* CNEO_1716: Putative ABC transporter, permease component [K16785]
* CNEO_4702: putative lysine transport system substrate-binding protein [K17073]
* CNEO_4700: putative lysine transport system ATP-binding protein [K17076]
* CNEO_4373: arginine/lysine/histidine transport system permease protein [K17077]
* araN (CNEO_3971): arabinooligosaccharide transport system substrate-binding protein [K17234]
* araP (CNEO_3970): arabinooligosaccharide transport system permease protein [K17235]
* CNEO_3969: arabinooligosaccharide transport system permease protein [K17236]
* CNEO_0642: Putative ABC transporter, substrate-binding protein XynE [K17318]
* CNEO_1188: Putative ABC transporter, solute-binding protein [K17318]
* CNEO_1339: Putative ABC transporter, substrate-binding portein [K17318]
* yteP (CNEO_1189): Putative ABC transporter, permease component [K17319]
* CNEO_4653: xylobiose transport system substrate-binding protein [K17326]
* CNEO_3271: macrolide transport system ATP-binding/permease protein [K18231]
* CNEO_2999: Putative ABC transporter, ATPase/permease components [K18887]
* CNEO_3396: Putative ABC transporter, ATP-binding/permease protein [K18887]
* CNEO_3690: Putative ABC transporter, ATPase/permease components [K18887]
* CNEO_1225: Putative ABC transporter, ATPase/permease component [K18888]
* CNEO_4372: Amino acid ABC transporter, ATPase component [K23060; EC 7.4.2.1]
* sbp (CNEO_3250): sulfate/thiosulfate transport system substrate-binding protein [K23163]
* CNEO_0551: galactofuranose transport system substrate-binding protein [K23508]
* nupP (CNEO_1387): general nucleoside transport system permease protein [K23535]
* CNEO_3014: general nucleoside transport system permease protein [K23535]
* nupQ (CNEO_1388): general nucleoside transport system permease protein [K23536]
* CNEO_3013: general nucleoside transport system permease protein [K23536]
* nupO (CNEO_1386): general nucleoside transport system ATP-binding protein [K23537]
* CNEO_3015: general nucleoside transport system ATP-binding protein [K23537]
